Mild drought

Organism: Papaver somniferum
Source: Plant Reactome R-PSO-9928970

Inferred computationally, by protein orthology, from the curated rice pathway; names of forms and residue numbers follow that pathway's proteins.

Parent pathway: Flowering under drought stress
Contains the pathways:
- Drought escape (DE) via ABA-dependent pathway
- Drought escape (DE) via ABA-independent pathway

Genes (sub-pathways included) (16): C5167_012175, C5167_016997, C5167_034972, LOC113275028, LOC113275698, LOC113275899, LOC113281911, LOC113284055, LOC113300314, LOC113304621, LOC113309211, LOC113316039, LOC113321596, LOC113346656, LOC113346901, LOC113356852